Thiamine metabolism in Aeromonas bestiarum
Subsystem of Aeromonas_bestiarum_S27_bc27__testmultiplegenomes_RAST_fbamodel_SEED_model (TheMEMOLab/SalmonMicrobialGenomeAtlas_SMGA), a genome-scale metabolic model of Aeromonas bestiarum. It holds 8 reactions and 5 genes.
The model file names no subsystems; reactions are grouped by the subsystem or pathway that their identifiers have in BiGG, VMH, KEGG or MetaCyc, so a group may be only a fragment of its pathway.

reaction | equation | compartment | EC | gene rule | PMID
rxn02484_c0: ATP:4-amino-5-hydroxymethyl-2-methylpyrimidine 5-phosphotransferase | ATP + Toxopyrimidine → ADP + H+ + 4-Amino-5-phosphomethyl-2-methylpyrimidine | cytosol_0 | 2.7.1.49 | Aeromonas_bestiarum_S27_bc27__testmultiplegenomes.RAST.CDS.2735 | -
rxn03108_c0: ATP:4-amino-2-methyl-5-phosphomethylpyrimidine phosphotransferase | ATP + H+ + 4-Amino-5-phosphomethyl-2-methylpyrimidine → ADP + 4-Amino-2-methyl-5-diphosphomethylpyrimidine | cytosol_0 | 2.7.4.7 | Aeromonas_bestiarum_S27_bc27__testmultiplegenomes.RAST.CDS.2735 | -
rxn02305_c0: 2 methyl 4 amino 5 hydroxymethylpyrimidine diphosphate 4 methyl 5 2 phosphoethyl thiazole 2 methyl 4 aminopyridine 5 methenyltransferase | 4-Methyl-5--2-phosphoethyl-thiazole + 4-Amino-2-methyl-5-diphosphomethylpyrimidine → PPi + Thiamine phosphate | cytosol_0 | 2.5.1.3 | Aeromonas_bestiarum_S27_bc27__testmultiplegenomes.RAST.CDS.2735 | -
rxn00438_c0: ATP:thiamin-phosphate phosphotransferase | ATP + H+ + Thiamine phosphate → ADP + TPP | cytosol_0 | 2.7.4.16 | Aeromonas_bestiarum_S27_bc27__testmultiplegenomes.RAST.CDS.2105 | -
rxn23042_c0: thiamine phosphate diphosphorylase | 2 H+ + 4-Amino-2-methyl-5-diphosphomethylpyrimidine + 2-(2-Carboxy-4-methylthiazol-5-yl)ethyl phosphate → CO2 + PPi + Thiamine phosphate | cytosol_0 | 2.5.1.3 | Aeromonas_bestiarum_S27_bc27__testmultiplegenomes.RAST.CDS.2735 | -
rxn20643_c0: thiC gene name | S-Adenosyl-L-methionine + AIR ⇌ Formate + L-Methionine + H+ + CO + 4-Amino-5-phosphomethyl-2-methylpyrimidine + 5'-Deoxyadenosine | cytosol_0 | 4.1.99.17 | Aeromonas_bestiarum_S27_bc27__testmultiplegenomes.RAST.CDS.2736 | -
rxn03909_c0: 1-Deoxy-D-xylulose-5-phosphate pyruvate-lyase (carboxylating) | Pyruvate + H+ + Glyceraldehyde3-phosphate → CO2 + 1-deoxy-D-xylulose5-phosphate | cytosol_0 | 2.2.1.7 | Aeromonas_bestiarum_S27_bc27__testmultiplegenomes.RAST.CDS.4138 | -
rxn01538_c0: ATP:thiamine phosphotransferase | ATP + Thiamin → ADP + H+ + Thiamine phosphate | cytosol_0 | 2.7.1.89 | Aeromonas_bestiarum_S27_bc27__testmultiplegenomes.RAST.CDS.379 | -